One subsystem of EMBL GEMs Nevskia soli DSM 19509, a genome-scale metabolic model of Nevskia soli DSM 19509: 11 reactions and 19 genes.
The model file names no subsystems; reactions are grouped by the subsystem or pathway that their identifiers have in BiGG, VMH, KEGG or MetaCyc, so a group may be only a fragment of its pathway.

reaction | equation | compartment | EC | gene rule | PMID
Alanyl aminopeptidase (cys-gly) | Cys-Gly + H2O → L-Cysteine + Glycine | cytosol | 3.4.13.18 | WP_029918797.1 or WP_029920937.1 or WP_036517147.1 | -
Cysteine desulfurase | L-Cysteine → L-Alanine + Sulfur | cytosol | - | WP_029920937.1 | -
Sulfate adenyltransferase | ATP + GTP + H2O + Sulfate → Adenosine 5'-phosphosulfate + GDP + Phosphate + Diphosphate | cytosol | 2.7.7.4 | WP_029919103.1 | -
Adenylyl-sulfate kinase | Adenosine 5'-phosphosulfate + ATP → ADP + H+ + 3'-Phosphoadenylyl sulfate | cytosol | 2.7.1.25 | WP_029922967.1 or WP_051749257.1 or WP_084182778.1 | -
Phosphoadenylyl-sulfate reductase (thioredoxin) | 3'-Phosphoadenylyl sulfate + Reduced thioredoxin → 2 H+ + Adenosine 3',5'-bisphosphate + Sulfite + Oxidized thioredoxin | cytosol | 1.8.4.8 | WP_029919157.1 or WP_029919677.1 or WP_029921534.1 or WP_029922536.1 or (WP_029919157.1 and WP_029919677.1) or (WP_029919157.1 and WP_029922536.1) | -
3',5'-bisphosphate nucleotidase | H2O + Adenosine 3',5'-bisphosphate → AMP + Phosphate | cytosol | 3.1.3.7 | WP_029919674.1 or WP_029922993.1 | -
Phosphoadenylyl-sulfate reductase (glutaredoxin) | Glutaredoxin (reduced) + 3'-Phosphoadenylyl sulfate → Glutaredoxin (oxidized) + 2 H+ + Adenosine 3',5'-bisphosphate + Sulfite | cytosol | 1.8.4.8 | WP_029918869.1 or WP_029919157.1 or WP_029922566.1 or (WP_029918869.1 and WP_029919157.1) or (WP_029919157.1 and WP_029922566.1) | -
Serine O-acetyltransferase | Acetyl-CoA + L-Serine ⇌ O-Acetyl-L-serine + Coenzyme A | cytosol | 2.3.1.30 | WP_029921032.1 or WP_051748914.1 | -
Cysteine synthase | O-Acetyl-L-serine + Hydrogen sulfide → Acetate + L-Cysteine + H+ | cytosol | 2.5.1.65 | WP_029920685.1 | -
O-acetyl-L-serine sulfhydrylase | O-Acetyl-L-serine + Thiosulfate → Acetate + S-Sulfo-L-cysteine | cytosol | 2.5.1.47 | WP_084183137.1 | -
S-sulfo-L-cysteine sulfite lyase | 2 Reduced glutathione + S-Sulfo-L-cysteine → L-Cysteine + Oxidized glutathione + H+ + Sulfite | cytosol | - | - | -

Genes: WP_029922967.1, WP_051749257.1, WP_084182778.1, WP_029918797.1, WP_029920937.1, WP_036517147.1, WP_029919674.1, WP_029922993.1, WP_029920685.1, WP_029919157.1, WP_029919677.1, WP_029921534.1, WP_029922536.1, WP_029918869.1, WP_029922566.1, WP_029919103.1, WP_029921032.1, WP_051748914.1, WP_084183137.1

Subsystem: Cysteine Metabolism